A KEGG organism pathway
Organism: Oppia nitens (Eukaryotes > Animals > other Arthropods > Chelicerates)
Projected from a reference pathway through KEGG orthologs, so not all of it need apply to this organism.
Only part of this genome's gene assignments is listed here.

Reactions:
* Propanoyl-CoA <=> Propenoyl-CoA. Propanoyl-CoA + Oxygen <=> Propenoyl-CoA + Hydrogen peroxide (R12356, EC 1.3.3.6). Catalysed by acyl-CoA oxidase: 128962872.
* Propanoyl-CoA => (S)-Methylmalonyl-CoA. ATP + Propanoyl-CoA + HCO3- <=> ADP + Orthophosphate + (S)-Methylmalonyl-CoA (R01859, EC 6.4.1.3). Catalysed by propionyl-CoA carboxylase beta subunit: 128965820.
* (R)-Methylmalonyl-CoA <=> Succinyl-CoA (R00833, EC 5.4.99.2). Catalysed by methylmalonyl-CoA mutase: 128963787.
* Enzyme N6-(dihydrolipoyl)lysine => Enzyme N6-(lipoyl)lysine. Enzyme N6-(dihydrolipoyl)lysine + NAD+ <=> Enzyme N6-(lipoyl)lysine + NADH + H+ (R07618, EC 1.8.1.4). Catalysed by dihydrolipoyl dehydrogenase: 128961390.
* Succinate <=> Succinyl-CoA. GTP + Succinate + CoA <=> GDP + Orthophosphate + Succinyl-CoA (R00432, EC 6.2.1.4). Catalysed by succinyl-CoA synthetase alpha subunit: Scsalpha1 (128964630).

This pathway is Propanoate metabolism - Oppia nitens.
KEGG pathway ont00640
Class: Metabolism > Carbohydrate metabolism
